Tetrahydrofolate interconversion in Phascolarctos cinereus

Class: One-carbon metabolism. Proteins placed by automatic annotation (unreviewed entries).

Member: glycine hydroxymethyltransferase (EC 2.1.2.1). Genes: SHMT1 (A0A6P5IPJ1), SHMT2 (A0A6P5KJH7)
  (6R)-5,10-methylene-5,6,7,8-tetrahydrofolate + glycine + H2O = (6S)-5,6,7,8-tetrahydrofolate + L-serine [RHEA:15481]
Member: methylenetetrahydrofolate reductase (NADPH) (EC 1.5.1.53); methylenetetrahydrofolate reductase [NAD(P)H] (EC 1.5.1.20). Genes: MTHFR (A0A6P5J519)
  (6S)-5-methyl-5,6,7,8-tetrahydrofolate + NADP(+) = (6R)-5,10-methylene-5,6,7,8-tetrahydrofolate + NADPH + H(+) [RHEA:19817]
Member: formate--tetrahydrofolate ligase (EC 6.3.4.3). Genes: MTHFD1L (A0A6P5KCG6)
  (6S)-5,6,7,8-tetrahydrofolate + formate + ATP = (6R)-10-formyltetrahydrofolate + ADP + phosphate [RHEA:20221]
Member: methenyltetrahydrofolate cyclohydrolase (EC 3.5.4.9); formate--tetrahydrofolate ligase (EC 6.3.4.3). Genes: MTHFD1 (A0A6P5LPE9)
  (6R)-5,10-methenyltetrahydrofolate + H2O = (6R)-10-formyltetrahydrofolate + H(+) [RHEA:23700]
  (6S)-5,6,7,8-tetrahydrofolate + formate + ATP = (6R)-10-formyltetrahydrofolate + ADP + phosphate [RHEA:20221]
Other members. Genes: MTHFD1L (A0A6P5KBV6)
